# Polyamine metabolism > putrescine biosynthesis > plastidial/nuclear pathway

Organism: Eragrostis curvula
Source: MapMan bin assignment (PLAZA 5.0)

Polyamine metabolism > putrescine biosynthesis > plastidial/nuclear pathway > arginine decarboxylase (3):
EJB05_00115, EJB05_00116, EJB05_20651

Polyamine metabolism > putrescine biosynthesis > plastidial/nuclear pathway > agmatine iminohydrolase (4):
EJB05_56360, EJB05_56358, EJB05_37573, EJB05_37574

Polyamine metabolism > putrescine biosynthesis > plastidial/nuclear pathway > N-carbamoylputrescine amidohydrolase (1):
EJB05_21463

Identifier: 8.1.1
Parent bin: Polyamine metabolism > putrescine biosynthesis
Child terms with annotated genes: Polyamine metabolism > putrescine biosynthesis > plastidial/nuclear pathway > arginine decarboxylase (3); Polyamine metabolism > putrescine biosynthesis > plastidial/nuclear pathway > agmatine iminohydrolase (4); Polyamine metabolism > putrescine biosynthesis > plastidial/nuclear pathway > N-carbamoylputrescine amidohydrolase (1)
